Nitrogen metabolism - Desulfurispirillum indicum
KEGG pathway din00910
Organism: Desulfurispirillum indicum (Prokaryotes > Bacteria > Chrysiogenota > Desulfurispirillum)
Genes are placed on KEGG's reference pathway by orthology. The organism may not use every step.
Only part of this genome's gene assignments is listed here.
Class: Metabolism > Energy metabolism

The biological process of the nitrogen cycle is a complex interplay among different microorganisms catalyzing different reactions, where nitrogen is found in various oxidation states ranging from +5 in nitrate to -3 in ammonia. The core nitrogen cycle involves four reduction pathways and two oxidation pathways. Nitrogen fixation is the process of reducing atmospheric molecular nitrogen to ammonia, a biologically useful reduced form incorporated into amino acids and other vital compounds. The ability of fixing atmospheric nitrogen by the nitrogenase enzyme complex is present in restricted prokaryotes (diazotrophs). The other reduction pathways are assimilatory nitrate reduction and dissimilatory nitrate reduction both for conversion to ammonia, and denitrification. Denitrification is a respiration in which nitrate or nitrite is reduced as a terminal electron acceptor under low oxygen or anoxic conditions, producing gaseous nitrogen compounds (N2, NO and N2O) to the atmosphere. The two oxidation pathways are nitrification and anaerobic ammonium oxidation (anammox). Nitrification is the oxidation of ammonia (NH3) with oxygen into nitrite followed by the oxidation of nitrite into nitrate. The first step is performed by ammonia-oxidizing microorganisms (e.g., Nitrosomonas and Nitrosococcus) and the second step by nitrite-oxidizing microorganisms (e.g., Nitrobacter). Anammox is a biochemical process of oxidizing ammonium (NH4+) into dinitrogen gas (N2) using nitrite as an electron acceptor. It occurs in the anammoxosome, a membrane bound compartment inside the cytoplasm, of anammox bacteria (e.g., Planctomycetes).

Reactions:
Nitrogen => Ammonia. 16 ATP + Nitrogen + 8 Reduced ferredoxin + 8 H+ + 16 H2O <=> 16 Orthophosphate + 16 ADP + 8 Oxidized ferredoxin + 2 Ammonia + Hydrogen (R05185, EC 1.18.6.1). Catalysed by nitrogenase molybdenum-iron protein alpha chain: Selin_0691.
Ammonia => L-Glutamine. ATP + L-Glutamate + Ammonia <=> ADP + Orthophosphate + L-Glutamine (R00253, EC 6.3.1.2). Catalysed by glutamine synthetase: Selin_0053.
L-Glutamate <=> Ammonia. L-Glutamate + NAD+ + H2O <=> 2-Oxoglutarate + Ammonia + NADH + H+ (R00243, EC 1.4.1.2). Catalysed by glutamate dehydrogenase: Selin_0852.
L-Glutamate <=> Ammonia. L-Glutamate + NADP+ + H2O <=> 2-Oxoglutarate + Ammonia + NADPH + H+ (R00248, EC 1.4.1.13, 1.4.1.4). Catalysed by glutamate dehydrogenase (NADP+): Selin_0863; glutamate synthase (NADPH) large chain: Selin_0764, Selin_1388.
L-Glutamine => L-Glutamate. 2 L-Glutamate + NADP+ <=> L-Glutamine + 2-Oxoglutarate + NADPH + H+ (R00114, EC 1.4.1.13). Catalysed by glutamate synthase (NADPH) large chain: Selin_0764, Selin_1388.
CO2 => HCO3-. HCO3- + H+ <=> CO2 + H2O (R10092, EC 4.2.1.1). Catalysed by carbonic anhydrase: Selin_2257, Selin_2355.
